# Folate biosynthesis - Massilia violaceinigra
KEGG pathway mass00790
Organism: Massilia violaceinigra (Prokaryotes > Bacteria > Betaproteobacteria > Massilia)
Genes are placed on KEGG's reference pathway by orthology. The organism may not use every step.
Only part of this genome's gene assignments is listed here.
Class: Metabolism > Metabolism of cofactors and vitamins

PreQ1 biosynthesis, GTP => 7-Aminomethyl-7-deazaguanine (module M00988, complete in this genome):
Step 1: GTP => Formamidopyrimidine nucleoside triphosphate. GTP + H2O <=> Formamidopyrimidine nucleoside triphosphate (R00428, EC 3.5.4.16). Catalysed by GTP cyclohydrolase IA: CR152_05810.
Step 2: Formamidopyrimidine nucleoside triphosphate => 2,5-Diaminopyrimidine nucleoside triphosphate. Formamidopyrimidine nucleoside triphosphate + H2O <=> 2,5-Diaminopyrimidine nucleoside triphosphate + Formate (R05046, EC 3.5.4.16). Catalysed by GTP cyclohydrolase IA: CR152_05810.
Step 3: 2,5-Diaminopyrimidine nucleoside triphosphate <=> 2,5-Diamino-6-(5'-triphosphoryl-3',4'-trihydroxy-2'-oxopentyl)-amino-4-oxopyrimidine (R05048, EC 3.5.4.16). Catalysed by GTP cyclohydrolase IA: CR152_05810.
Step 4: 2,5-Diamino-6-(5'-triphosphoryl-3',4'-trihydroxy-2'-oxopentyl)-amino-4-oxopyrimidine => 7,8-Dihydroneopterin 3'-triphosphate. 7,8-Dihydroneopterin 3'-triphosphate + H2O <=> 2,5-Diamino-6-(5'-triphosphoryl-3',4'-trihydroxy-2'-oxopentyl)-amino-4-oxopyrimidine (R04639, EC 3.5.4.16). Catalysed by GTP cyclohydrolase IA: CR152_05810.
Step 5: 7,8-Dihydroneopterin 3'-triphosphate => 6-Carboxy-5,6,7,8-tetrahydropterin. 7,8-Dihydroneopterin 3'-triphosphate + H2O <=> 6-Carboxy-5,6,7,8-tetrahydropterin + Acetaldehyde + Triphosphate (R09959, EC 4.1.2.50). Catalysed by 6-pyruvoyltetrahydropterin/6-carboxytetrahydropterin synthase: queD (CR152_23150).
Step 6: 6-Carboxy-5,6,7,8-tetrahydropterin => 7-Carboxy-7-carbaguanine. 6-Carboxy-5,6,7,8-tetrahydropterin <=> 7-Carboxy-7-carbaguanine + Ammonia (R10002, EC 4.3.99.3). Catalysed by 7-carboxy-7-deazaguanine synthase: queE (CR152_23145).
Step 7: 7-Carboxy-7-carbaguanine => 7-Cyano-7-carbaguanine. 2 ATP + Ammonia + 7-Carboxy-7-carbaguanine <=> 2 AMP + 2 Diphosphate + 7-Cyano-7-carbaguanine (R09978, EC 6.3.4.20). Catalysed by 7-cyano-7-deazaguanine synthase: queC (CR152_05565).
Step 8: 7-Cyano-7-carbaguanine => 7-Aminomethyl-7-carbaguanine. Reaction R07605.

Tetrahydrofolate biosynthesis, GTP => THF (module M00126, partly present):
Step 1: GTP => Formamidopyrimidine nucleoside triphosphate. Reaction R00428 (CR152_05810), as in step 1 of module M00988.
Step 2: Formamidopyrimidine nucleoside triphosphate => 2,5-Diaminopyrimidine nucleoside triphosphate. Reaction R05046 (CR152_05810), as in step 2 of module M00988.
Step 3: 2,5-Diaminopyrimidine nucleoside triphosphate => 2,5-Diamino-6-(5'-triphosphoryl-3',4'-trihydroxy-2'-oxopentyl)-amino-4-oxopyrimidine. Reaction R05048 (CR152_05810), as in step 3 of module M00988.
Step 4: 2,5-Diamino-6-(5'-triphosphoryl-3',4'-trihydroxy-2'-oxopentyl)-amino-4-oxopyrimidine => 7,8-Dihydroneopterin 3'-triphosphate. Reaction R04639 (CR152_05810), as in step 4 of module M00988.
Step 5: 7,8-Dihydroneopterin 3'-triphosphate => Dihydroneopterin phosphate. 7,8-Dihydroneopterin 3'-triphosphate + H2O <=> Dihydroneopterin phosphate + Diphosphate (R04638, EC 3.6.1.67). Catalysed by dihydroneopterin triphosphate diphosphatase: CR152_05060.
Step 6: Dihydroneopterin phosphate => 7,8-Dihydroneopterin. Reaction R04621.
Alternative to steps 5-6: 7,8-Dihydroneopterin 3'-triphosphate => 7,8-Dihydroneopterin. 7,8-Dihydroneopterin 3'-triphosphate + 3 H2O <=> 7,8-Dihydroneopterin + 3 Orthophosphate (R04620, EC 3.1.3.1). Catalysed by alkaline phosphatase: CR152_12285, CR152_12290; alkaline phosphatase D: CR152_11825.
Step 7: 7,8-Dihydroneopterin => 6-(Hydroxymethyl)-7,8-dihydropterin. 7,8-Dihydroneopterin <=> Glycolaldehyde + 6-(Hydroxymethyl)-7,8-dihydropterin (R03504, EC 4.1.2.25). Catalysed by 7,8-dihydroneopterin aldolase/epimerase/oxygenase: CR152_03610.
Step 8: 6-(Hydroxymethyl)-7,8-dihydropterin => 6-Hydroxymethyl-7,8-dihydropterin diphosphate. ATP + 6-(Hydroxymethyl)-7,8-dihydropterin <=> AMP + 6-Hydroxymethyl-7,8-dihydropterin diphosphate (R03503, EC 2.7.6.3). Catalysed by 2-amino-4-hydroxy-6-hydroxymethyldihydropteridine diphosphokinase: folK (CR152_10865).
Step 9: From the product of step 7: 6-(Hydroxymethyl)-7,8-dihydropterin => Dihydropteroate. 6-(Hydroxymethyl)-7,8-dihydropterin + 4-Aminobenzoate <=> Dihydropteroate + H2O (R03066, EC 2.5.1.15). Catalysed by dihydropteroate synthase: folP (CR152_27980).
Step 10: From the product of step 8: 6-Hydroxymethyl-7,8-dihydropterin diphosphate => Dihydropteroate. 6-Hydroxymethyl-7,8-dihydropterin diphosphate + 4-Aminobenzoate <=> Diphosphate + Dihydropteroate (R03067, EC 2.5.1.15). Catalysed by dihydropteroate synthase: folP.
Step 11: Dihydropteroate => Dihydrofolate. Reaction R02237.
Step 12: Dihydrofolate <=> Tetrahydrofolate. Reaction R00936 or R00939.

Further reactions:
GTP => 2,5-Diamino-6-(5-phospho-D-ribosylamino)pyrimidin-4(3H)-one. GTP + 4 H2O <=> Formate + 2,5-Diamino-6-(5-phospho-D-ribosylamino)pyrimidin-4(3H)-one + 2 Orthophosphate (R00425, EC 3.5.4.25). Catalysed by GTP cyclohydrolase II: ribA (CR152_17885); 3,4-dihydroxy 2-butanone 4-phosphate synthase / GTP cyclohydrolase II: ribB (CR152_30410).
7,8-Dihydroneopterin 3'-triphosphate => 6-Pyruvoyltetrahydropterin. 7,8-Dihydroneopterin 3'-triphosphate <=> 6-Pyruvoyltetrahydropterin + Triphosphate (R04286, EC 4.2.3.12). Catalysed by 6-pyruvoyltetrahydropterin/6-carboxytetrahydropterin synthase: queD.
GTP => (8S)-3',8-Cyclo-7,8-dihydroguanosine 5'-triphosphate. GTP + S-Adenosyl-L-methionine + Reduced acceptor <=> (8S)-3',8-Cyclo-7,8-dihydroguanosine 5'-triphosphate + 5'-Deoxyadenosine + L-Methionine + Acceptor (R09394, EC 4.1.99.22). Catalysed by GTP 3',8-cyclase: moaA (CR152_14480), moaA (CR152_22765).
(8S)-3',8-Cyclo-7,8-dihydroguanosine 5'-triphosphate => Precursor Z. (8S)-3',8-Cyclo-7,8-dihydroguanosine 5'-triphosphate + H2O <=> Precursor Z + Diphosphate (R11372, EC 4.6.1.17). Catalysed by cyclic pyranopterin monophosphate synthase: moaC (CR152_11110).
7,8-Dihydroneopterin => 7,8-Dihydroxanthopterin. 7,8-Dihydroneopterin + Oxygen <=> 7,8-Dihydroxanthopterin + Formate + Glycolaldehyde (R11037, EC 1.13.11.81). Catalysed by 7,8-dihydroneopterin aldolase/epimerase/oxygenase: CR152_03610.
7,8-Dihydroneopterin <=> 7,8-Dihydromonapterin (R11073, EC 5.1.99.8). Catalysed by 7,8-dihydroneopterin aldolase/epimerase/oxygenase: CR152_03610.
4a-Hydroxytetrahydrobiopterin => Dihydrobiopterin. 4a-Hydroxytetrahydrobiopterin <=> Dihydrobiopterin + H2O (R04734, EC 4.2.1.96). Catalysed by 4a-hydroxytetrahydrobiopterin dehydratase: CR152_30775.
Chorismate => 4-Amino-4-deoxychorismate. Chorismate + L-Glutamine <=> 4-Amino-4-deoxychorismate + L-Glutamate (R01716, EC 2.6.1.85). Catalysed by para-aminobenzoate synthetase / 4-amino-4-deoxychorismate lyase: pabB (CR152_02195).
4-Amino-4-deoxychorismate => 4-Aminobenzoate. 4-Amino-4-deoxychorismate <=> 4-Aminobenzoate + Pyruvate (R05553, EC 4.1.3.38). Catalysed by para-aminobenzoate synthetase / 4-amino-4-deoxychorismate lyase: pabB.

Modules complete in this genome:
PreQ1 biosynthesis, GTP => 7-Aminomethyl-7-deazaguanine (M00988)
